A KEGG organism pathway
Organism: Vibrio parahaemolyticus UCM-V493 (Prokaryotes > Bacteria > other Gammaproteobacteria > Vibrio)
Genes are placed on KEGG's reference pathway by orthology. The organism may not use every step.

[Genes]
VPUCM_3007: DNA-directed RNA polymerase beta subunit [K03043; EC 2.7.7.6]
VPUCM_3006: DNA-directed RNA polymerase beta' subunit [K03046; EC 2.7.7.6]
VPUCM_0307: DNA-directed RNA polymerase alpha subunit [K03040; EC 2.7.7.6]
VPUCM_0156: DNA-directed RNA polymerase omega subunit [K03060; EC 2.7.7.6]

The pathway described above: RNA polymerase - Vibrio parahaemolyticus UCM-V493
KEGG pathway vph03020
Class: Genetic Information Processing > Transcription
